A KEGG organism pathway
Organism: Tuwongella immobilis (Prokaryotes > Bacteria > Planctomycetota > Tuwongella)
Derived from the reference map by orthology, which does not show that the pathway is active here.
Only part of this genome's gene assignments is listed here.

Reactions:
- Glycine => Glycyl-tRNA(Gly). ATP + Glycine + tRNA(Gly) <=> AMP + Diphosphate + Glycyl-tRNA(Gly) (R03654, EC 6.1.1.14). Catalysed by glycyl-tRNA synthetase: GMBLW1_16480.
- L-Histidine => L-Histidyl-tRNA(His). ATP + L-Histidine + tRNA(His) <=> AMP + Diphosphate + L-Histidyl-tRNA(His) (R03655, EC 6.1.1.21). Catalysed by histidyl-tRNA synthetase: GMBLW1_25420.
- L-Methionine => L-Methionyl-tRNA. ATP + L-Methionine + tRNA(Met) <=> AMP + Diphosphate + L-Methionyl-tRNA (R03659, EC 6.1.1.10). Catalysed by methionyl-tRNA synthetase: GMBLW1_25610.
- L-Threonine => L-Threonyl-tRNA(Thr). ATP + L-Threonine + tRNA(Thr) <=> AMP + Diphosphate + L-Threonyl-tRNA(Thr) (R03663, EC 6.1.1.3). Catalysed by threonyl-tRNA synthetase: GMBLW1_41540.
- L-Tryptophan => L-Tryptophanyl-tRNA(Trp). ATP + L-Tryptophan + tRNA(Trp) <=> AMP + Diphosphate + L-Tryptophanyl-tRNA(Trp) (R03664, EC 6.1.1.2). Catalysed by tryptophanyl-tRNA synthetase: GMBLW1_44940.
- L-Seryl-tRNA(Sec) => L-Selenocysteinyl-tRNA(Sec). L-Seryl-tRNA(Sec) + Selenophosphoric acid <=> L-Selenocysteinyl-tRNA(Sec) + Orthophosphate (R08219, EC 2.9.1.1). Catalysed by L-seryl-tRNA(Ser) seleniumtransferase: GMBLW1_03580.

Other genes on the map:
- GMBLW1__T440: score=67.43; score=67.43 [K14236]

The pathway described above: Aminoacyl-tRNA biosynthesis - Tuwongella immobilis
KEGG pathway tim00970
Class: Genetic Information Processing > Translation
